Reactions with no subsystem in Naumovozyma castellii (part 10 of 16)
Subsystem of ecModel (Yeast-Species-GEMs, ec_Naumovozyma_castellii_GEM), a genome-scale metabolic model of Naumovozyma castellii. It holds 3295 reactions and 569 genes.

reaction | equation | compartment | EC | gene rule | PMID
phosphatidate (1-16:1, 2-16:1) transport, ER membrane-mitochondrial membrane (reversible) | phosphatidate (1-16:1, 2-16:1) [mitochondrial membrane] -> phosphatidate (1-16:1, 2-16:1) [endoplasmic reticulum membrane] | several | - | - | -
phosphatidate (1-16:1, 2-16:1) transport, ER membrane-Golgi membrane | phosphatidate (1-16:1, 2-16:1) [endoplasmic reticulum membrane] -> phosphatidate (1-16:1, 2-16:1) [Golgi membrane] | several | - | - | -
phosphatidate (1-16:1, 2-16:1) transport, ER membrane-vacuolar membrane | phosphatidate (1-16:1, 2-16:1) [endoplasmic reticulum membrane] -> phosphatidate (1-16:1, 2-16:1) [vacuolar membrane] | several | - | - | -
PA kinase (1-16:1, 2-16:1), vacuolar membrane | phosphatidate (1-16:1, 2-16:1) + ATP -> ADP + 1,2-diacylglycerol 3-diphosphate (1-16:1, 2-16:1) | vacuolar membrane | - | - | -
PA kinase (1-16:1, 2-16:1), vacuolar membrane (reversible) | ADP + 1,2-diacylglycerol 3-diphosphate (1-16:1, 2-16:1) -> phosphatidate (1-16:1, 2-16:1) + ATP | vacuolar membrane | - | - | -
phosphatidate (1-16:1, 2-16:1) transport, ER membrane-vacuolar membrane (reversible) | phosphatidate (1-16:1, 2-16:1) [vacuolar membrane] -> phosphatidate (1-16:1, 2-16:1) [endoplasmic reticulum membrane] | several | - | - | -
phosphatidate (1-16:1, 2-16:1) [endoplasmic reticulum membrane] SLIME rxn | phosphatidate (1-16:1, 2-16:1) [endoplasmic reticulum membrane] -> 0.64487 phosphatidate backbone [endoplasmic reticulum membrane] + 0.508826 C16:1 chain [cytoplasm] | several | - | - | -
phosphatidate (1-16:1, 2-16:1) transport, cell envelope-ER membrane (reversible) | phosphatidate (1-16:1, 2-16:1) [endoplasmic reticulum membrane] -> phosphatidate (1-16:1, 2-16:1) [cell envelope] | several | - | - | -
phosphatidate (1-16:1, 2-16:1) transport, cell envelope-ER membrane | phosphatidate (1-16:1, 2-16:1) [cell envelope] -> phosphatidate (1-16:1, 2-16:1) [endoplasmic reticulum membrane] | several | - | - | -
DGPP phosphatase (1-18:0, 2-16:1), Golgi membrane | H2O + 1,2-diacylglycerol 3-diphosphate (1-18:0, 2-16:1) -> phosphate + phosphatidate (1-18:0, 2-16:1) + H+ | Golgi membrane | 3.1.3.-, 3.1.3.4 | LPP1 | -
PA kinase (1-18:0, 2-16:1), Golgi membrane | phosphatidate (1-18:0, 2-16:1) + ATP -> ADP + 1,2-diacylglycerol 3-diphosphate (1-18:0, 2-16:1) | Golgi membrane | - | - | -
PA kinase (1-18:0, 2-16:1), Golgi membrane (reversible) | ADP + 1,2-diacylglycerol 3-diphosphate (1-18:0, 2-16:1) -> phosphatidate (1-18:0, 2-16:1) + ATP | Golgi membrane | - | - | -
phosphatidate (1-18:0, 2-16:1) transport, ER membrane-Golgi membrane (reversible) | phosphatidate (1-18:0, 2-16:1) [Golgi membrane] -> phosphatidate (1-18:0, 2-16:1) [endoplasmic reticulum membrane] | several | - | - | -
phosphatidate (1-18:0, 2-16:1) transport, ER membrane-mitochondrial membrane | phosphatidate (1-18:0, 2-16:1) [endoplasmic reticulum membrane] -> phosphatidate (1-18:0, 2-16:1) [mitochondrial membrane] | several | - | - | -
phosphatidate (1-18:0, 2-16:1) transport, ER membrane-mitochondrial membrane (reversible) | phosphatidate (1-18:0, 2-16:1) [mitochondrial membrane] -> phosphatidate (1-18:0, 2-16:1) [endoplasmic reticulum membrane] | several | - | - | -
phosphatidate (1-18:0, 2-16:1) transport, ER membrane-Golgi membrane | phosphatidate (1-18:0, 2-16:1) [endoplasmic reticulum membrane] -> phosphatidate (1-18:0, 2-16:1) [Golgi membrane] | several | - | - | -
phosphatidate (1-18:0, 2-16:1) transport, ER membrane-vacuolar membrane | phosphatidate (1-18:0, 2-16:1) [endoplasmic reticulum membrane] -> phosphatidate (1-18:0, 2-16:1) [vacuolar membrane] | several | - | - | -
PA kinase (1-18:0, 2-16:1), vacuolar membrane | phosphatidate (1-18:0, 2-16:1) + ATP -> ADP + 1,2-diacylglycerol 3-diphosphate (1-18:0, 2-16:1) | vacuolar membrane | - | - | -
PA kinase (1-18:0, 2-16:1), vacuolar membrane (reversible) | ADP + 1,2-diacylglycerol 3-diphosphate (1-18:0, 2-16:1) -> phosphatidate (1-18:0, 2-16:1) + ATP | vacuolar membrane | - | - | -
phosphatidate (1-18:0, 2-16:1) transport, ER membrane-vacuolar membrane (reversible) | phosphatidate (1-18:0, 2-16:1) [vacuolar membrane] -> phosphatidate (1-18:0, 2-16:1) [endoplasmic reticulum membrane] | several | - | - | -
phosphatidate (1-18:0, 2-16:1) [endoplasmic reticulum membrane] SLIME rxn | phosphatidate (1-18:0, 2-16:1) [endoplasmic reticulum membrane] -> 0.67494 phosphatidate backbone [endoplasmic reticulum membrane] + 0.254413 C16:1 chain [cytoplasm] + 0.284483 C18:0 chain [cytoplasm] | several | - | - | -
phosphatidate (1-18:0, 2-16:1) transport, cell envelope-ER membrane (reversible) | phosphatidate (1-18:0, 2-16:1) [endoplasmic reticulum membrane] -> phosphatidate (1-18:0, 2-16:1) [cell envelope] | several | - | - | -
phosphatidate (1-18:0, 2-16:1) transport, cell envelope-ER membrane | phosphatidate (1-18:0, 2-16:1) [cell envelope] -> phosphatidate (1-18:0, 2-16:1) [endoplasmic reticulum membrane] | several | - | - | -
DGPP phosphatase (1-18:1, 2-16:1), Golgi membrane | H2O + 1,2-diacylglycerol 3-diphosphate (1-18:1, 2-16:1) -> phosphate + phosphatidate (1-18:1, 2-16:1) + H+ | Golgi membrane | 3.1.3.-, 3.1.3.4 | LPP1 | -
PA kinase (1-18:1, 2-16:1), Golgi membrane | phosphatidate (1-18:1, 2-16:1) + ATP -> ADP + 1,2-diacylglycerol 3-diphosphate (1-18:1, 2-16:1) | Golgi membrane | - | - | -
PA kinase (1-18:1, 2-16:1), Golgi membrane (reversible) | ADP + 1,2-diacylglycerol 3-diphosphate (1-18:1, 2-16:1) -> phosphatidate (1-18:1, 2-16:1) + ATP | Golgi membrane | - | - | -
phosphatidate (1-18:1, 2-16:1) transport, ER membrane-Golgi membrane (reversible) | phosphatidate (1-18:1, 2-16:1) [Golgi membrane] -> phosphatidate (1-18:1, 2-16:1) [endoplasmic reticulum membrane] | several | - | - | -
phosphatidate (1-18:1, 2-16:1) transport, ER membrane-mitochondrial membrane | phosphatidate (1-18:1, 2-16:1) [endoplasmic reticulum membrane] -> phosphatidate (1-18:1, 2-16:1) [mitochondrial membrane] | several | - | - | -
phosphatidate (1-18:1, 2-16:1) transport, ER membrane-mitochondrial membrane (reversible) | phosphatidate (1-18:1, 2-16:1) [mitochondrial membrane] -> phosphatidate (1-18:1, 2-16:1) [endoplasmic reticulum membrane] | several | - | - | -
phosphatidate (1-18:1, 2-16:1) transport, ER membrane-Golgi membrane | phosphatidate (1-18:1, 2-16:1) [endoplasmic reticulum membrane] -> phosphatidate (1-18:1, 2-16:1) [Golgi membrane] | several | - | - | -
phosphatidate (1-18:1, 2-16:1) transport, ER membrane-vacuolar membrane | phosphatidate (1-18:1, 2-16:1) [endoplasmic reticulum membrane] -> phosphatidate (1-18:1, 2-16:1) [vacuolar membrane] | several | - | - | -
PA kinase (1-18:1, 2-16:1), vacuolar membrane | phosphatidate (1-18:1, 2-16:1) + ATP -> ADP + 1,2-diacylglycerol 3-diphosphate (1-18:1, 2-16:1) | vacuolar membrane | - | - | -
PA kinase (1-18:1, 2-16:1), vacuolar membrane (reversible) | ADP + 1,2-diacylglycerol 3-diphosphate (1-18:1, 2-16:1) -> phosphatidate (1-18:1, 2-16:1) + ATP | vacuolar membrane | - | - | -
phosphatidate (1-18:1, 2-16:1) transport, ER membrane-vacuolar membrane (reversible) | phosphatidate (1-18:1, 2-16:1) [vacuolar membrane] -> phosphatidate (1-18:1, 2-16:1) [endoplasmic reticulum membrane] | several | - | - | -
phosphatidate (1-18:1, 2-16:1) [endoplasmic reticulum membrane] SLIME rxn | phosphatidate (1-18:1, 2-16:1) [endoplasmic reticulum membrane] -> 0.672924 phosphatidate backbone [endoplasmic reticulum membrane] + 0.254413 C16:1 chain [cytoplasm] + 0.282467 C18:1 chain [cytoplasm] | several | - | - | -
phosphatidate (1-18:1, 2-16:1) transport, cell envelope-ER membrane (reversible) | phosphatidate (1-18:1, 2-16:1) [endoplasmic reticulum membrane] -> phosphatidate (1-18:1, 2-16:1) [cell envelope] | several | - | - | -
phosphatidate (1-18:1, 2-16:1) transport, cell envelope-ER membrane | phosphatidate (1-18:1, 2-16:1) [cell envelope] -> phosphatidate (1-18:1, 2-16:1) [endoplasmic reticulum membrane] | several | - | - | -
DGPP phosphatase (1-16:0, 2-18:1), Golgi membrane | H2O + 1,2-diacylglycerol 3-diphosphate (1-16:0, 2-18:1) -> phosphate + phosphatidate (1-16:0, 2-18:1) + H+ | Golgi membrane | 3.1.3.-, 3.1.3.4 | LPP1 | -
PA kinase (1-16:0, 2-18:1), Golgi membrane | phosphatidate (1-16:0, 2-18:1) + ATP -> ADP + 1,2-diacylglycerol 3-diphosphate (1-16:0, 2-18:1) | Golgi membrane | - | - | -
PA kinase (1-16:0, 2-18:1), Golgi membrane (reversible) | ADP + 1,2-diacylglycerol 3-diphosphate (1-16:0, 2-18:1) -> phosphatidate (1-16:0, 2-18:1) + ATP | Golgi membrane | - | - | -
phosphatidate (1-16:0, 2-18:1) transport, ER membrane-Golgi membrane (reversible) | phosphatidate (1-16:0, 2-18:1) [Golgi membrane] -> phosphatidate (1-16:0, 2-18:1) [endoplasmic reticulum membrane] | several | - | - | -
phosphatidate (1-16:0, 2-18:1) transport, ER membrane-mitochondrial membrane | phosphatidate (1-16:0, 2-18:1) [endoplasmic reticulum membrane] -> phosphatidate (1-16:0, 2-18:1) [mitochondrial membrane] | several | - | - | -
phosphatidate (1-16:0, 2-18:1) transport, ER membrane-mitochondrial membrane (reversible) | phosphatidate (1-16:0, 2-18:1) [mitochondrial membrane] -> phosphatidate (1-16:0, 2-18:1) [endoplasmic reticulum membrane] | several | - | - | -
phosphatidate (1-16:0, 2-18:1) transport, ER membrane-Golgi membrane | phosphatidate (1-16:0, 2-18:1) [endoplasmic reticulum membrane] -> phosphatidate (1-16:0, 2-18:1) [Golgi membrane] | several | - | - | -
phosphatidate (1-16:0, 2-18:1) transport, ER membrane-vacuolar membrane | phosphatidate (1-16:0, 2-18:1) [endoplasmic reticulum membrane] -> phosphatidate (1-16:0, 2-18:1) [vacuolar membrane] | several | - | - | -
PA kinase (1-16:0, 2-18:1), vacuolar membrane | phosphatidate (1-16:0, 2-18:1) + ATP -> ADP + 1,2-diacylglycerol 3-diphosphate (1-16:0, 2-18:1) | vacuolar membrane | - | - | -
PA kinase (1-16:0, 2-18:1), vacuolar membrane (reversible) | ADP + 1,2-diacylglycerol 3-diphosphate (1-16:0, 2-18:1) -> phosphatidate (1-16:0, 2-18:1) + ATP | vacuolar membrane | - | - | -
phosphatidate (1-16:0, 2-18:1) transport, ER membrane-vacuolar membrane (reversible) | phosphatidate (1-16:0, 2-18:1) [vacuolar membrane] -> phosphatidate (1-16:0, 2-18:1) [endoplasmic reticulum membrane] | several | - | - | -
phosphatidate (1-16:0, 2-18:1) [endoplasmic reticulum membrane] SLIME rxn | phosphatidate (1-16:0, 2-18:1) [endoplasmic reticulum membrane] -> 0.67494 phosphatidate backbone [endoplasmic reticulum membrane] + 0.256429 C16:0 chain [cytoplasm] + 0.282467 C18:1 chain [cytoplasm] | several | - | - | -
phosphatidate (1-16:0, 2-18:1) transport, lipid particle-ER membrane (reversible) | phosphatidate (1-16:0, 2-18:1) [endoplasmic reticulum membrane] -> phosphatidate (1-16:0, 2-18:1) [lipid particle] | several | - | - | -
phosphatidate (1-16:0, 2-18:1) transport, lipid particle-ER membrane | phosphatidate (1-16:0, 2-18:1) [lipid particle] -> phosphatidate (1-16:0, 2-18:1) [endoplasmic reticulum membrane] | several | - | - | -
phosphatidate (1-16:0, 2-18:1) transport, cell envelope-ER membrane (reversible) | phosphatidate (1-16:0, 2-18:1) [endoplasmic reticulum membrane] -> phosphatidate (1-16:0, 2-18:1) [cell envelope] | several | - | - | -
phosphatidate (1-16:0, 2-18:1) transport, cell envelope-ER membrane | phosphatidate (1-16:0, 2-18:1) [cell envelope] -> phosphatidate (1-16:0, 2-18:1) [endoplasmic reticulum membrane] | several | - | - | -
DGPP phosphatase (1-16:1, 2-18:1), Golgi membrane | H2O + 1,2-diacylglycerol 3-diphosphate (1-16:1, 2-18:1) -> phosphate + phosphatidate (1-16:1, 2-18:1) + H+ | Golgi membrane | 3.1.3.-, 3.1.3.4 | LPP1 | -
PA kinase (1-16:1, 2-18:1), Golgi membrane | phosphatidate (1-16:1, 2-18:1) + ATP -> ADP + 1,2-diacylglycerol 3-diphosphate (1-16:1, 2-18:1) | Golgi membrane | - | - | -
PA kinase (1-16:1, 2-18:1), Golgi membrane (reversible) | ADP + 1,2-diacylglycerol 3-diphosphate (1-16:1, 2-18:1) -> phosphatidate (1-16:1, 2-18:1) + ATP | Golgi membrane | - | - | -
phosphatidate (1-16:1, 2-18:1) transport, ER membrane-Golgi membrane (reversible) | phosphatidate (1-16:1, 2-18:1) [Golgi membrane] -> phosphatidate (1-16:1, 2-18:1) [endoplasmic reticulum membrane] | several | - | - | -
phosphatidate (1-16:1, 2-18:1) transport, ER membrane-mitochondrial membrane | phosphatidate (1-16:1, 2-18:1) [endoplasmic reticulum membrane] -> phosphatidate (1-16:1, 2-18:1) [mitochondrial membrane] | several | - | - | -
phosphatidate (1-16:1, 2-18:1) transport, ER membrane-mitochondrial membrane (reversible) | phosphatidate (1-16:1, 2-18:1) [mitochondrial membrane] -> phosphatidate (1-16:1, 2-18:1) [endoplasmic reticulum membrane] | several | - | - | -
phosphatidate (1-16:1, 2-18:1) transport, ER membrane-Golgi membrane | phosphatidate (1-16:1, 2-18:1) [endoplasmic reticulum membrane] -> phosphatidate (1-16:1, 2-18:1) [Golgi membrane] | several | - | - | -
phosphatidate (1-16:1, 2-18:1) transport, ER membrane-vacuolar membrane | phosphatidate (1-16:1, 2-18:1) [endoplasmic reticulum membrane] -> phosphatidate (1-16:1, 2-18:1) [vacuolar membrane] | several | - | - | -
PA kinase (1-16:1, 2-18:1), vacuolar membrane | phosphatidate (1-16:1, 2-18:1) + ATP -> ADP + 1,2-diacylglycerol 3-diphosphate (1-16:1, 2-18:1) | vacuolar membrane | - | - | -
PA kinase (1-16:1, 2-18:1), vacuolar membrane (reversible) | ADP + 1,2-diacylglycerol 3-diphosphate (1-16:1, 2-18:1) -> phosphatidate (1-16:1, 2-18:1) + ATP | vacuolar membrane | - | - | -
phosphatidate (1-16:1, 2-18:1) transport, ER membrane-vacuolar membrane (reversible) | phosphatidate (1-16:1, 2-18:1) [vacuolar membrane] -> phosphatidate (1-16:1, 2-18:1) [endoplasmic reticulum membrane] | several | - | - | -
phosphatidate (1-16:1, 2-18:1) [endoplasmic reticulum membrane] SLIME rxn | phosphatidate (1-16:1, 2-18:1) [endoplasmic reticulum membrane] -> 0.672924 phosphatidate backbone [endoplasmic reticulum membrane] + 0.254413 C16:1 chain [cytoplasm] + 0.282467 C18:1 chain [cytoplasm] | several | - | - | -
phosphatidate (1-16:1, 2-18:1) transport, lipid particle-ER membrane (reversible) | phosphatidate (1-16:1, 2-18:1) [endoplasmic reticulum membrane] -> phosphatidate (1-16:1, 2-18:1) [lipid particle] | several | - | - | -
phosphatidate (1-16:1, 2-18:1) transport, lipid particle-ER membrane | phosphatidate (1-16:1, 2-18:1) [lipid particle] -> phosphatidate (1-16:1, 2-18:1) [endoplasmic reticulum membrane] | several | - | - | -
phosphatidate (1-16:1, 2-18:1) transport, cell envelope-ER membrane (reversible) | phosphatidate (1-16:1, 2-18:1) [endoplasmic reticulum membrane] -> phosphatidate (1-16:1, 2-18:1) [cell envelope] | several | - | - | -
phosphatidate (1-16:1, 2-18:1) transport, cell envelope-ER membrane | phosphatidate (1-16:1, 2-18:1) [cell envelope] -> phosphatidate (1-16:1, 2-18:1) [endoplasmic reticulum membrane] | several | - | - | -
DGPP phosphatase (1-18:0, 2-18:1), Golgi membrane | H2O + 1,2-diacylglycerol 3-diphosphate (1-18:0, 2-18:1) -> phosphate + phosphatidate (1-18:0, 2-18:1) + H+ | Golgi membrane | 3.1.3.-, 3.1.3.4 | LPP1 | -
PA kinase (1-18:0, 2-18:1), Golgi membrane | phosphatidate (1-18:0, 2-18:1) + ATP -> ADP + 1,2-diacylglycerol 3-diphosphate (1-18:0, 2-18:1) | Golgi membrane | - | - | -
PA kinase (1-18:0, 2-18:1), Golgi membrane (reversible) | ADP + 1,2-diacylglycerol 3-diphosphate (1-18:0, 2-18:1) -> phosphatidate (1-18:0, 2-18:1) + ATP | Golgi membrane | - | - | -
phosphatidate (1-18:0, 2-18:1) transport, ER membrane-Golgi membrane (reversible) | phosphatidate (1-18:0, 2-18:1) [Golgi membrane] -> phosphatidate (1-18:0, 2-18:1) [endoplasmic reticulum membrane] | several | - | - | -
phosphatidate (1-18:0, 2-18:1) transport, ER membrane-Golgi membrane | phosphatidate (1-18:0, 2-18:1) [endoplasmic reticulum membrane] -> phosphatidate (1-18:0, 2-18:1) [Golgi membrane] | several | - | - | -
phosphatidate (1-18:0, 2-18:1) transport, ER membrane-vacuolar membrane | phosphatidate (1-18:0, 2-18:1) [endoplasmic reticulum membrane] -> phosphatidate (1-18:0, 2-18:1) [vacuolar membrane] | several | - | - | -
PA kinase (1-18:0, 2-18:1), vacuolar membrane | phosphatidate (1-18:0, 2-18:1) + ATP -> ADP + 1,2-diacylglycerol 3-diphosphate (1-18:0, 2-18:1) | vacuolar membrane | - | - | -
PA kinase (1-18:0, 2-18:1), vacuolar membrane (reversible) | ADP + 1,2-diacylglycerol 3-diphosphate (1-18:0, 2-18:1) -> phosphatidate (1-18:0, 2-18:1) + ATP | vacuolar membrane | - | - | -
phosphatidate (1-18:0, 2-18:1) transport, ER membrane-vacuolar membrane (reversible) | phosphatidate (1-18:0, 2-18:1) [vacuolar membrane] -> phosphatidate (1-18:0, 2-18:1) [endoplasmic reticulum membrane] | several | - | - | -
phosphatidate (1-18:0, 2-18:1) [endoplasmic reticulum membrane] SLIME rxn | phosphatidate (1-18:0, 2-18:1) [endoplasmic reticulum membrane] -> 0.702993 phosphatidate backbone [endoplasmic reticulum membrane] + 0.284483 C18:0 chain [cytoplasm] + 0.282467 C18:1 chain [cytoplasm] | several | - | - | -
phosphatidate (1-18:0, 2-18:1) transport, lipid particle-ER membrane (reversible) | phosphatidate (1-18:0, 2-18:1) [endoplasmic reticulum membrane] -> phosphatidate (1-18:0, 2-18:1) [lipid particle] | several | - | - | -
phosphatidate (1-18:0, 2-18:1) transport, lipid particle-ER membrane | phosphatidate (1-18:0, 2-18:1) [lipid particle] -> phosphatidate (1-18:0, 2-18:1) [endoplasmic reticulum membrane] | several | - | - | -
phosphatidate (1-18:0, 2-18:1) transport, cell envelope-ER membrane (reversible) | phosphatidate (1-18:0, 2-18:1) [endoplasmic reticulum membrane] -> phosphatidate (1-18:0, 2-18:1) [cell envelope] | several | - | - | -
phosphatidate (1-18:0, 2-18:1) transport, cell envelope-ER membrane | phosphatidate (1-18:0, 2-18:1) [cell envelope] -> phosphatidate (1-18:0, 2-18:1) [endoplasmic reticulum membrane] | several | - | - | -
DGPP phosphatase (1-18:1, 2-18:1), Golgi membrane | H2O + 1,2-diacylglycerol 3-diphosphate (1-18:1, 2-18:1) -> phosphate + phosphatidate (1-18:1, 2-18:1) + H+ | Golgi membrane | 3.1.3.-, 3.1.3.4 | LPP1 | -
PA kinase (1-18:1, 2-18:1), Golgi membrane | phosphatidate (1-18:1, 2-18:1) + ATP -> ADP + 1,2-diacylglycerol 3-diphosphate (1-18:1, 2-18:1) | Golgi membrane | - | - | -
PA kinase (1-18:1, 2-18:1), Golgi membrane (reversible) | ADP + 1,2-diacylglycerol 3-diphosphate (1-18:1, 2-18:1) -> phosphatidate (1-18:1, 2-18:1) + ATP | Golgi membrane | - | - | -
phosphatidate (1-18:1, 2-18:1) transport, ER membrane-Golgi membrane (reversible) | phosphatidate (1-18:1, 2-18:1) [Golgi membrane] -> phosphatidate (1-18:1, 2-18:1) [endoplasmic reticulum membrane] | several | - | - | -
phosphatidate (1-18:1, 2-18:1) transport, ER membrane-Golgi membrane | phosphatidate (1-18:1, 2-18:1) [endoplasmic reticulum membrane] -> phosphatidate (1-18:1, 2-18:1) [Golgi membrane] | several | - | - | -
phosphatidate (1-18:1, 2-18:1) transport, ER membrane-vacuolar membrane | phosphatidate (1-18:1, 2-18:1) [endoplasmic reticulum membrane] -> phosphatidate (1-18:1, 2-18:1) [vacuolar membrane] | several | - | - | -
PA kinase (1-18:1, 2-18:1), vacuolar membrane | phosphatidate (1-18:1, 2-18:1) + ATP -> ADP + 1,2-diacylglycerol 3-diphosphate (1-18:1, 2-18:1) | vacuolar membrane | - | - | -
PA kinase (1-18:1, 2-18:1), vacuolar membrane (reversible) | ADP + 1,2-diacylglycerol 3-diphosphate (1-18:1, 2-18:1) -> phosphatidate (1-18:1, 2-18:1) + ATP | vacuolar membrane | - | - | -
phosphatidate (1-18:1, 2-18:1) transport, ER membrane-vacuolar membrane (reversible) | phosphatidate (1-18:1, 2-18:1) [vacuolar membrane] -> phosphatidate (1-18:1, 2-18:1) [endoplasmic reticulum membrane] | several | - | - | -
phosphatidate (1-18:1, 2-18:1) [endoplasmic reticulum membrane] SLIME rxn | phosphatidate (1-18:1, 2-18:1) [endoplasmic reticulum membrane] -> 0.700978 phosphatidate backbone [endoplasmic reticulum membrane] + 0.564934 C18:1 chain [cytoplasm] | several | - | - | -
phosphatidate (1-18:1, 2-18:1) transport, lipid particle-ER membrane (reversible) | phosphatidate (1-18:1, 2-18:1) [endoplasmic reticulum membrane] -> phosphatidate (1-18:1, 2-18:1) [lipid particle] | several | - | - | -
phosphatidate (1-18:1, 2-18:1) transport, lipid particle-ER membrane | phosphatidate (1-18:1, 2-18:1) [lipid particle] -> phosphatidate (1-18:1, 2-18:1) [endoplasmic reticulum membrane] | several | - | - | -
phosphatidate (1-18:1, 2-18:1) transport, cell envelope-ER membrane (reversible) | phosphatidate (1-18:1, 2-18:1) [endoplasmic reticulum membrane] -> phosphatidate (1-18:1, 2-18:1) [cell envelope] | several | - | - | -
phosphatidate (1-18:1, 2-18:1) transport, cell envelope-ER membrane | phosphatidate (1-18:1, 2-18:1) [cell envelope] -> phosphatidate (1-18:1, 2-18:1) [endoplasmic reticulum membrane] | several | - | - | -
episteryl ester hydrolase (16:1), lipid particle | H2O + episteryl palmitoleate -> H+ + palmitoleate + episterol | lipid particle | 3.1.1.13 | YEH1 | -
hexadecenoate (n-C16:1) transport, cytoplasm-lipid particle (reversible) | palmitoleate [lipid particle] -> palmitoleate [cytoplasm] | several | - | - | -
palmitoleate [cytoplasm] SLIME rxn | palmitoleate -> 0.253405 fatty acid backbone + 0.254413 C16:1 chain | cytoplasm | - | - | -
fatty acid transport | palmitoleate [cytoplasm] -> palmitoleate [peroxisome] | several | - | - | -
fatty acid transport (reversible) | palmitoleate [peroxisome] -> palmitoleate [cytoplasm] | several | - | - | -
palmitoleate transport, cytoplasm-ER membrane | palmitoleate [cytoplasm] -> palmitoleate [endoplasmic reticulum membrane] | several | - | - | -
palmitoleate transport, cytoplasm-ER membrane (reversible) | palmitoleate [endoplasmic reticulum membrane] -> palmitoleate [cytoplasm] | several | - | - | -
hexadecenoate (n-C16:1) transport, cytoplasm-lipid particle | palmitoleate [cytoplasm] -> palmitoleate [lipid particle] | several | - | - | -
hexadecenoate (n-C16:1) transport (reversible) | palmitoleate [cytoplasm] -> palmitoleate [extracellular] | several | - | - | -
hexadecenoate (n-C16:1) transport | palmitoleate [extracellular] -> palmitoleate [cytoplasm] | several | - | - | -
palmitoleate transport, cell envelope-cytoplasm (reversible) | palmitoleate [cytoplasm] -> palmitoleate [cell envelope] | several | - | - | -
palmitoleate transport, cell envelope-cytoplasm | palmitoleate [cell envelope] -> palmitoleate [cytoplasm] | several | - | - | -
episterol transport, ER membrane-lipid particle (reversible) | episterol [lipid particle] -> episterol [endoplasmic reticulum membrane] | several | - | - | -
episterol transport, ER membrane-lipid particle | episterol [endoplasmic reticulum membrane] -> episterol [lipid particle] | several | - | - | -
episterol transport, cytoplasm-ER membrane (reversible) | episterol [endoplasmic reticulum membrane] -> episterol [cytoplasm] | several | - | - | -
episterol transport, cytoplasm-ER membrane | episterol [cytoplasm] -> episterol [endoplasmic reticulum membrane] | several | - | - | -
episterol transport (reversible) | episterol [cytoplasm] -> episterol [extracellular] | several | - | PDR11 or AUS1 | -
episterol transport | episterol [extracellular] -> episterol [cytoplasm] | several | - | PDR11 or AUS1 | -
episteryl ester hydrolase (18:1), lipid particle | H2O + episteryl oleate -> H+ + oleate + episterol | lipid particle | 3.1.1.13 | YEH1 | -
fecosteryl ester hydrolase (16:1), lipid particle | H2O + fecosteryl palmitoleate -> fecosterol + H+ + palmitoleate | lipid particle | 3.1.1.13 | YEH1 | -
fecosterol transport, ER membrane-lipid particle (reversible) | fecosterol [lipid particle] -> fecosterol [endoplasmic reticulum membrane] | several | - | - | -
fecosterol transport, ER membrane-lipid particle | fecosterol [endoplasmic reticulum membrane] -> fecosterol [lipid particle] | several | - | - | -
fecosterol transport, cytoplasm-ER membrane (reversible) | fecosterol [endoplasmic reticulum membrane] -> fecosterol [cytoplasm] | several | - | - | -
fecosterol transport, cytoplasm-ER membrane | fecosterol [cytoplasm] -> fecosterol [endoplasmic reticulum membrane] | several | - | - | -
fecosterol transport (reversible) | fecosterol [cytoplasm] -> fecosterol [extracellular] | several | - | PDR11 or AUS1 | -
fecosterol transport | fecosterol [extracellular] -> fecosterol [cytoplasm] | several | - | PDR11 or AUS1 | -
fecosterol transport (reversible) | fecosterol [cytoplasm] -> fecosterol [cell envelope] | several | - | PDR11 or AUS1 | -
fecosterol transport | fecosterol [cell envelope] -> fecosterol [cytoplasm] | several | - | PDR11 or AUS1 | -
fecosteryl ester hydrolase (18:1), lipid particle | H2O + fecosteryl oleate -> fecosterol + H+ + oleate | lipid particle | 3.1.1.13 | YEH1 | -
lanosteryl ester hydrolase (16:1), lipid particle | H2O + lanosteryl palmitoleate -> H+ + palmitoleate + lanosterol | lipid particle | 3.1.1.13 | YEH1 | -
lanosterol transport, ER membrane-lipid particle (reversible) | lanosterol [lipid particle] -> lanosterol [endoplasmic reticulum membrane] | several | - | - | -
lanosterol transport, ER membrane-lipid particle | lanosterol [endoplasmic reticulum membrane] -> lanosterol [lipid particle] | several | - | - | -
lanosterol transport, cytoplasm-ER membrane (reversible) | lanosterol [endoplasmic reticulum membrane] -> lanosterol [cytoplasm] | several | - | - | -
lanosterol transport, cytoplasm-ER membrane | lanosterol [cytoplasm] -> lanosterol [endoplasmic reticulum membrane] | several | - | - | -
lanosterol transport (reversible) | lanosterol [cytoplasm] -> lanosterol [extracellular] | several | - | PDR11 or AUS1 | -
lanosterol transport | lanosterol [extracellular] -> lanosterol [cytoplasm] | several | - | PDR11 or AUS1 | -
lanosteryl ester hydrolase (18:1), lipid particle | H2O + lanosteryl oleate -> H+ + oleate + lanosterol | lipid particle | 3.1.1.13 | YEH1 | -
zymosteryl ester hydrolase (16:1), lipid particle | H2O + zymosteryl palmitoleate -> H+ + zymosterol + palmitoleate | lipid particle | 3.1.1.13 | YEH1 | -
zymosterol transport, ER membrane-lipid particle (reversible) | zymosterol [lipid particle] -> zymosterol [endoplasmic reticulum membrane] | several | - | - | -
zymosterol transport, ER membrane-lipid particle | zymosterol [endoplasmic reticulum membrane] -> zymosterol [lipid particle] | several | - | - | -
zymosterol transport, cytoplasm-ER membrane (reversible) | zymosterol [endoplasmic reticulum membrane] -> zymosterol [cytoplasm] | several | - | - | -
zymosterol transport, cytoplasm-ER membrane | zymosterol [cytoplasm] -> zymosterol [endoplasmic reticulum membrane] | several | - | - | -
zymosterol transport (reversible) | zymosterol [cytoplasm] -> zymosterol [cell envelope] | several | - | PDR11 or AUS1 | -
zymosterol transport | zymosterol [cell envelope] -> zymosterol [cytoplasm] | several | - | PDR11 or AUS1 | -
zymosterol transport (reversible) | zymosterol [cell envelope] -> zymosterol [extracellular] | several | - | PDR11 or AUS1 | -
zymosterol transport | zymosterol [extracellular] -> zymosterol [cell envelope] | several | - | PDR11 or AUS1 | -
zymosteryl ester hydrolase (18:1), lipid particle | H2O + zymosteryl oleate -> H+ + zymosterol + oleate | lipid particle | 3.1.1.13 | YEH1 | -
zymosteryl ester hydrolase (16:1), cell envelope | H2O + zymosteryl palmitoleate -> H+ + zymosterol + palmitoleate | cell envelope | 3.1.1.13 | YEH2 | -
zymosteryl ester hydrolase (18:1), cell envelope | H2O + zymosteryl oleate -> H+ + zymosterol + oleate | cell envelope | 3.1.1.13 | YEH2 | -
(R)-mevalonate transport | (R)-mevalonate [extracellular] -> (R)-mevalonate [cytoplasm] | several | - | - | -
(R)-mevalonate transport (reversible) | (R)-mevalonate [cytoplasm] -> (R)-mevalonate [extracellular] | several | - | - | -
(R,R)-butanediol transport | (R,R)-2,3-butanediol [cytoplasm] -> (R,R)-2,3-butanediol [extracellular] | several | - | - | -
(R,R)-butanediol transport (reversible) | (R,R)-2,3-butanediol [extracellular] -> (R,R)-2,3-butanediol [cytoplasm] | several | - | - | -
5-formyltetrahydrofolic acid transport | 5-formyltetrahydrofolic acid [extracellular] -> 5-formyltetrahydrofolic acid [cytoplasm] | several | - | - | -
5-formyltetrahydrofolic acid transport (reversible) | 5-formyltetrahydrofolic acid [cytoplasm] -> 5-formyltetrahydrofolic acid [extracellular] | several | - | - | -
choline transport | choline [extracellular] + H+ [extracellular] -> choline [cytoplasm] + H+ [cytoplasm] | several | - | HNM1 | -
Protein PNS1 (pH nine-sensitive protein 1) | choline [cytoplasm] -> choline [extracellular] | several | - | PNS1 | -
Protein PNS1 (pH nine-sensitive protein 1) (reversible) | choline [extracellular] -> choline [cytoplasm] | several | - | PNS1 | -
choline transport (reversible) | choline [cytoplasm] -> choline [cell envelope] | several | - | HNM1 or PNS1 | -
choline transport | choline [cell envelope] -> choline [cytoplasm] | several | - | HNM1 or PNS1 | -
CTP transport | CMP [mitochondrion] + CTP [cytoplasm] + H+ [cytoplasm] -> CMP [cytoplasm] + CTP [mitochondrion] + H+ [mitochondrion] | several | - | RIM2 | -
CTP transport, mitochondrion-mitochondrial membrane | CTP [mitochondrion] -> CTP [mitochondrial membrane] | several | - | RIM2 | -
CTP transport, mitochondrion-mitochondrial membrane (reversible) | CTP [mitochondrial membrane] -> CTP [mitochondrion] | several | - | RIM2 | -
CTP:phosphatidate cytidyltransferase | CTP + phosphatidate -> diphosphate + H+ + CDP-diacylglycerol | mitochondrion | 2.7.7.41 | TAM41 | -
CTP:phosphatidate cytidyltransferase (reversible) | diphosphate + H+ + CDP-diacylglycerol -> CTP + phosphatidate | mitochondrion | 2.7.7.41 | TAM41 | -
CTP/CMP antiport | CMP [mitochondrion] + CTP [cytoplasm] + 2 H+ [cytoplasm] -> CMP [cytoplasm] + CTP [mitochondrion] + 2 H+ [mitochondrion] | several | - | RIM2 | -
ergosterol transport | ergosterol [extracellular] -> ergosterol [cytoplasm] | several | - | PDR11 or AUS1 | -
ergosterol transport | ergosterol [cytoplasm] -> ergosterol [lipid particle] | several | - | - | -
ergosterol transport (reversible) | ergosterol [lipid particle] -> ergosterol [cytoplasm] | several | - | - | -
ergosterol transport | ergosterol [cytoplasm] -> ergosterol [cell envelope] | several | - | PDR11 or AUS1 | -
ergosterol transport | ergosterol [cell envelope] -> ergosterol [cytoplasm] | several | - | PDR11 or AUS1 | -
ergosterol transport, cytoplasm-ER membrane | ergosterol [cytoplasm] -> ergosterol [endoplasmic reticulum membrane] | several | - | - | -
ergosterol transport, cytoplasm-ER membrane (reversible) | ergosterol [endoplasmic reticulum membrane] -> ergosterol [cytoplasm] | several | - | - | -
ergosterol transport (reversible) | ergosterol [cytoplasm] -> ergosterol [extracellular] | several | - | PDR11 or AUS1 | -
ergosterol transport (reversible) | ergosterol [cytoplasm] -> ergosterol [endoplasmic reticulum] | several | - | - | -
ergosterol transport | ergosterol [endoplasmic reticulum] -> ergosterol [cytoplasm] | several | - | - | -
ergosterol transport, ER-ER membrane | ergosterol [endoplasmic reticulum] -> ergosterol [endoplasmic reticulum membrane] | several | - | - | -
ergosterol transport, ER-ER membrane (reversible) | ergosterol [endoplasmic reticulum membrane] -> ergosterol [endoplasmic reticulum] | several | - | - | -
ethanolamine transport | ethanolamine [extracellular] -> ethanolamine [cytoplasm] | several | - | HNM1 | -
ethanolamine transport (reversible) | ethanolamine [cytoplasm] -> ethanolamine [extracellular] | several | - | HNM1 | -
folic acid transport | folate [extracellular] -> folate [cytoplasm] | several | - | - | -
folic acid transport (reversible) | folate [cytoplasm] -> folate [extracellular] | several | - | - | -
guanine transport | guanine [extracellular] + H+ [extracellular] -> guanine [cytoplasm] + H+ [cytoplasm] | several | - | NCAS0E03260 or FCY21 or FCY22 or TPN1 | -
guanine transport | guanine [cytoplasm] -> guanine [mitochondrion] | several | - | - | -
guanine transport (reversible) | guanine [mitochondrion] -> guanine [cytoplasm] | several | - | - | -
guanine transport (reversible) | guanine [cytoplasm] + H+ [cytoplasm] -> guanine [extracellular] + H+ [extracellular] | several | - | NCAS0E03260 or FCY21 or FCY22 or TPN1 | -
isopentenyl diphosphate transport | isopentenyl diphosphate [cytoplasm] -> isopentenyl diphosphate [mitochondrion] | several | - | - | -
isopentenyl diphosphate transport (reversible) | isopentenyl diphosphate [mitochondrion] -> isopentenyl diphosphate [cytoplasm] | several | - | - | -
L-arganine transport | H+ [extracellular] + L-arginine [extracellular] -> H+ [cytoplasm] + L-arginine [cytoplasm] | several | - | CAN1 or GAP1 or ALP1 | -
L-arganine transport | H+ [vacuole] + L-arginine [cytoplasm] -> H+ [cytoplasm] + L-arginine [vacuole] | several | - | YPQ1 | -
Probable vacuolar amino acid transporter YPQ3 (PQ-loop repeat-containing protein 3) (Protein RTC2) (Restriction of telomere capping protein 2) | L-arginine [vacuole] -> L-arginine [cytoplasm] | several | - | RTC2 or YPQ2 | -
arginine transport | H+ [cytoplasm] + L-arginine [cytoplasm] -> H+ [mitochondrion] + L-arginine [mitochondrion] | several | - | RTC2 | -
L-arganine transport (reversible) | H+ [cytoplasm] + L-arginine [cytoplasm] -> H+ [extracellular] + L-arginine [extracellular] | several | - | CAN1 or GAP1 or ALP1 | -
Probable vacuolar amino acid transporter YPQ3 (PQ-loop repeat-containing protein 3) (Protein RTC2) (Restriction of telomere capping protein 2) (reversible) | L-arginine [cytoplasm] -> L-arginine [vacuole] | several | - | RTC2 or YPQ2 | -
ATP:L-arginine Nomega-phosphotransferase (reversible) | ATP + L-arginine -> ADP + H+ + N(omega)-phospho-L-arginine | cytoplasm | 2.7.3.3 | - | -
ATP:L-arginine Nomega-phosphotransferase | ADP + H+ + N(omega)-phospho-L-arginine -> ATP + L-arginine | cytoplasm | 2.7.3.3 | - | -
L-arginine phosphate transport in/out via proton symport (reversible) | H+ [cytoplasm] + N(omega)-phospho-L-arginine [cytoplasm] -> H+ [extracellular] + N(omega)-phospho-L-arginine [extracellular] | several | - | - | -
L-arginine phosphate transport in/out via proton symport | H+ [extracellular] + N(omega)-phospho-L-arginine [extracellular] -> H+ [cytoplasm] + N(omega)-phospho-L-arginine [cytoplasm] | several | - | - | -
L-asparagine transport | H+ [extracellular] + L-asparagine [extracellular] -> H+ [cytoplasm] + L-asparagine [cytoplasm] | several | - | AGP1 or GNP1 or GAP1 or DIP5 | -
L-asparagine transport | H+ [vacuole] + L-asparagine [cytoplasm] -> H+ [cytoplasm] + L-asparagine [vacuole] | several | - | AVT1 | -
asparagine transport | L-asparagine [cytoplasm] -> L-asparagine [mitochondrion] | several | - | GNP1 | -
L-asparagine transport (reversible) | H+ [cytoplasm] + L-asparagine [cytoplasm] -> H+ [extracellular] + L-asparagine [extracellular] | several | - | AGP1 or GNP1 or GAP1 or DIP5 | -
L-aspartate transport | H+ [vacuole] + L-aspartate [vacuole] -> H+ [cytoplasm] + L-aspartate [cytoplasm] | several | - | AVT6 | -
L-glutamate transport | H+ [vacuole] + L-glutamate [vacuole] -> H+ [cytoplasm] + L-glutamate [cytoplasm] | several | - | AVT6 | -
L-histidine transport, vacuolar | H+ [vacuole] + L-histidine [cytoplasm] -> H+ [cytoplasm] + L-histidine [vacuole] | several | - | YPQ1 or VBA3 or VBA1 | -
Probable vacuolar amino acid transporter YPQ3 (PQ-loop repeat-containing protein 3) (Protein RTC2) (Restriction of telomere capping protein 2) | L-histidine [vacuole] -> L-histidine [cytoplasm] | several | - | RTC2 or YPQ2 | -
L-histidine transport, mitochondrial | L-histidine [cytoplasm] -> L-histidine [mitochondrion] | several | - | RTC2 | -
L-histidine transport (reversible) | H+ [cytoplasm] + L-histidine [cytoplasm] -> H+ [extracellular] + L-histidine [extracellular] | several | - | TAT1 or HIP1 or GAP1 | -
L-histidine transport | H+ [extracellular] + L-histidine [extracellular] -> H+ [cytoplasm] + L-histidine [cytoplasm] | several | - | TAT1 or HIP1 or GAP1 | -
Probable vacuolar amino acid transporter YPQ3 (PQ-loop repeat-containing protein 3) (Protein RTC2) (Restriction of telomere capping protein 2) (reversible) | L-histidine [cytoplasm] -> L-histidine [vacuole] | several | - | RTC2 or YPQ2 | -
L-leucine transport, vacuoluar | H+ [vacuole] + L-leucine [cytoplasm] -> H+ [cytoplasm] + L-leucine [vacuole] | several | - | AVT1 | -
L-leucine transport | H+ [extracellular] + L-leucine [extracellular] -> H+ [cytoplasm] + L-leucine [cytoplasm] | several | - | BAP2 or TAT1 or AGP1 or BAP3 or GNP1 or GAP1 | -
L-leucine transport (reversible) | H+ [cytoplasm] + L-leucine [cytoplasm] -> H+ [extracellular] + L-leucine [extracellular] | several | - | BAP2 or TAT1 or AGP1 or BAP3 or GNP1 or GAP1 | -
L-lysine transport | H+ [vacuole] + L-lysine [cytoplasm] -> H+ [cytoplasm] + L-lysine [vacuole] | several | - | YPQ1 or VBA3 or VBA1 | -
Probable vacuolar amino acid transporter YPQ3 (PQ-loop repeat-containing protein 3) (Protein RTC2) (Restriction of telomere capping protein 2) | L-lysine [vacuole] -> L-lysine [cytoplasm] | several | - | RTC2 or YPQ2 | -
lysine transport | L-lysine [cytoplasm] -> L-lysine [mitochondrion] | several | - | RTC2 | -
L-lysine transport (reversible) | H+ [cytoplasm] + L-lysine [cytoplasm] -> H+ [extracellular] + L-lysine [extracellular] | several | - | GAP1 or LYP1 | -
L-lysine transport | H+ [extracellular] + L-lysine [extracellular] -> H+ [cytoplasm] + L-lysine [cytoplasm] | several | - | GAP1 or LYP1 | -
Probable vacuolar amino acid transporter YPQ3 (PQ-loop repeat-containing protein 3) (Protein RTC2) (Restriction of telomere capping protein 2) (reversible) | L-lysine [cytoplasm] -> L-lysine [vacuole] | several | - | RTC2 or YPQ2 | -